EMBL GEMs Nodosilinea nodulosa PCC 7104: Nucleotide Salvage Pathway
Organism: Nodosilinea nodulosa PCC 7104
81 reactions and 70 genes.
The model file names no subsystems; reactions are grouped by the subsystem or pathway that their identifiers have in BiGG, VMH, KEGG or MetaCyc, so a group may be only a fragment of its pathway.

reaction | equation | compartment | EC | gene rule | PMID
ADK1: Adenylate kinase | AMP + ATP <-> 2 ADP | cytosol | 2.7.4.3 | WP_026072410.1 or WP_071527180.1 | -
ADK3: Adentylate kinase (GTP) | AMP + GTP <-> ADP + GDP | cytosol | 2.7.4.4 | WP_071527180.1 | -
ADNCYC: Adenylate cyclase | ATP -> CAMP + Diphosphate | cytosol | 4.6.1.1 | WP_017298815.1 or WP_017300164.1 or WP_017300743.1 or WP_017301791.1 or WP_083887059.1 or (WP_017296627.1 and WP_017299616.1) | -
PDE1: 3',5'-cyclic-nucleotide phosphodiesterase | CAMP + H2O -> AMP + H+ | cytosol | 3.1.4.53 | WP_017297126.1 or WP_017302072.1 | -
ADPRDP: ADPribose diphosphatase | ADPribose + H2O -> AMP + 2 H+ + Alpha-D-Ribose 5-phosphate | cytosol | 3.6.1.13 | WP_017297526.1 or WP_017297531.1 or WP_017298174.1 or WP_017298566.1 or WP_017300672.1 | -
ADPT: Adenine phosphoribosyltransferase | Adenine + 5-Phospho-alpha-D-ribose 1-diphosphate -> AMP + Diphosphate | cytosol | 2.4.2.8 | WP_017296588.1 | -
ATPHs: ATP amine hydrolysis (spontaneous) | ATP + H+ + H2O -> ITP + Ammonium | cytosol | 3.5.4.18 | none (spontaneous) | -
ADK4: Adentylate kinase (ITP) | AMP + ITP <-> ADP + IDP | cytosol | - | WP_071527180.1 | -
NTP10: Nucleoside-triphosphatase (ITP) | H2O + ITP -> H+ + IDP + Phosphate | cytosol | 3.6.1.5 | WP_017298648.1 or WP_051158487.1 | -
NTPP9: Nucleoside triphosphate pyrophosphorylase (itp) | H2O + ITP -> H+ + IMP + Diphosphate | cytosol | 3.6.1.8 | WP_017299353.1 | -
CSND: Cytosine deaminase | Cytosine + H+ + H2O -> Ammonium + Uracil | cytosol | 3.5.4.1 | WP_017296650.1 or WP_017299988.1 or WP_017300505.1 | -
PYROX: Pyrimidine oxygenase | H+ + NADH + O2 + Uracil -> NAD+ + Ureidoacrylate peracid | cytosol | - | - | -
URACPAH: Peroxyureidoacrylate hydrolase | H2O + Ureidoacrylate peracid -> Carbamate + H+ + Peroxyaminoacrylate | cytosol | 3.5.1.110 | WP_017297515.1 | -
CBMD: Carbamate deaminase | Carbamate + 2 H+ -> CO2 + Ammonium | cytosol | 4.2.1.104 | none (spontaneous) | -
POAACR: Peroxyaminoacrylate reductase | NADH + Peroxyaminoacrylate -> 3-Aminoacrylate + H2O + NAD+ | cytosol | - | WP_017297527.1 | -
3AMACHYD: 3-aminoacrylate hydrolase | 3-Aminoacrylate + H+ + H2O -> Malonate semialdehyde + Ammonium | cytosol | 3.5.1.- | WP_017301353.1 | -
UPPRT: Uracil phosphoribosyltransferase | 5-Phospho-alpha-D-ribose 1-diphosphate + Uracil -> Diphosphate + UMP | cytosol | 2.4.2.9 | WP_017298082.1 or WP_017300296.1 or WP_026073186.1 | -
NTD2: 5'-nucleotidase (UMP) | H2O + UMP -> Phosphate + Uridine | cytosol | 3.1.3.5 | WP_017296653.1 or WP_017299898.1 | -
UMPK: UMP kinase | ATP + UMP <-> ADP + UDP | cytosol | 2.7.4.4 | WP_017298106.1 or WP_026072521.1 | -
CYTK1: Cytidylate kinase (CMP) | ATP + CMP <-> ADP + CDP | cytosol | 2.7.4.25 | WP_017298106.1 or WP_026072521.1 | -
NDPK3: Nucleoside-diphosphate kinase (ATP:CDP) | ATP + CDP <-> ADP + CTP | cytosol | 2.7.4.6 | WP_017297066.1 | -
NTP5: Nucleoside-triphosphatase (CTP) | CTP + H2O -> CDP + H+ + Phosphate | cytosol | 3.6.1.5 | WP_017298648.1 or WP_051158487.1 | -
PYK4: Pyruvate kinase(4) | CDP + H+ + Phosphoenolpyruvate -> CTP + Pyruvate | cytosol | 2.7.1.40 | WP_017300519.1 | -
NTPP4: Nucleoside triphosphate pyrophosphorylase (ctp) | CTP + H2O -> CMP + H+ + Diphosphate | cytosol | 3.6.1.8 | WP_017298566.1 or WP_083887107.1 | -
RNDR3: Ribonucleoside-diphosphate reductase (CDP) | CDP + Reduced thioredoxin -> DCDP + H2O + Oxidized thioredoxin | cytosol | 1.17.4.1 | WP_017297591.1 | -
CYTK2: Cytidylate kinase (dCMP) | ATP + DCMP <-> ADP + DCDP | cytosol | 2.7.4.25 | WP_017298106.1 | -
NDPK7: Nucleoside-diphosphate kinase (ATP:dCDP) | ATP + DCDP <-> ADP + DCTP | cytosol | 2.7.4.6 | WP_017297066.1 | -
DCTPD: DCTP deaminase | DCTP + H+ + H2O -> DUTP + Ammonium | cytosol | 3.5.4.13 | WP_017298455.1 or WP_083887045.1 | -
NDPK6: Nucleoside-diphosphate kinase (ATP:dUDP) | ATP + DUDP <-> ADP + DUTP | cytosol | 2.7.4.6 | WP_017297066.1 | -
NTPP3: Nucleoside triphosphate pyrophosphorylase (dctp) | DCTP + H2O -> DCMP + H+ + Diphosphate | cytosol | 3.6.1.65 | WP_017298566.1 | -
NTD3: 5'-nucleotidase (dCMP) | DCMP + H2O -> Deoxycytidine + Phosphate | cytosol | 3.1.3.89 | WP_017299898.1 | -
DADK: Deoxyadenylate kinase | ATP + DAMP <-> ADP + DADP | cytosol | 2.7.4.3 | WP_026072410.1 | -
NDPK8: Nucleoside-diphosphate kinase (ATP:dADP) | ATP + DADP <-> ADP + DATP | cytosol | 2.7.4.6 | WP_017297066.1 | -
DGUNC: Diguanylate cyclase | 2 GTP -> 2 Diphosphate + Cyclic diguanosine monophosphate | cytosol | - | WP_017296509.1 or WP_017296957.1 or WP_017297925.1 or WP_017298961.1 or WP_017300742.1 or WP_017301287.1 or WP_017301739.1 or WP_017301839.1 or WP_017301918.1 or WP_017302125.1 or WP_083887002.1 | -
GTPH1: GTP diphosphohydrolase | GTP + 2 H2O -> GMP + 2 H+ + 2 Phosphate | cytosol | 3.6.1.5 | WP_017299466.1 | -
GK1: Guanylate kinase (GMP:ATP) | ATP + GMP <-> ADP + GDP | cytosol | 2.7.4.8 | WP_017300125.1 or WP_017300593.1 | -
NTD9: 5'-nucleotidase (GMP) | GMP + H2O -> Guanosine + Phosphate | cytosol | 3.1.3.5 | WP_017299898.1 | -
GTPHs: GTP amine hydrolysis (spontaneous) | GTP + H+ + H2O -> Ammonium + XTP | cytosol | - | none (spontaneous) | -
NTPP11: Nucleoside triphosphate pyrophosphorylase (xtp) | H2O + XTP -> H+ + Diphosphate + Xanthosine 5'-phosphate | cytosol | 3.6.1.66 | WP_017299353.1 | -
NTD10: 5'-nucleotidase (XMP) | H2O + Xanthosine 5'-phosphate -> Phosphate + Xanthosine | cytosol | 3.1.3.5 | WP_017299898.1 | -
XTSNH: Xanthosine hydrolase | H2O + Xanthosine -> D-Ribose + Xanthine | cytosol | 3.2.2.1 | WP_040695435.1 | -
XAND: Xanthine dehydrogenase | H2O + NAD+ + Xanthine -> H+ + NADH + Urate | cytosol | 1.17.1.4 | WP_083887077.1 or (WP_026072753.1 and WP_026072754.1) | -
XPPT: Xanthine phosphoribosyltransferase | 5-Phospho-alpha-D-ribose 1-diphosphate + Xanthine -> Diphosphate + Xanthosine 5'-phosphate | cytosol | 2.4.2.8 | WP_017301439.1 | -
GUACYC: Guanylate cyclase | GTP -> 3',5'-Cyclic GMP + Diphosphate | cytosol | 4.6.1.2 | WP_017300164.1 or WP_017301791.1 | -
PDE4: 3',5'-cyclic-nucleotide phosphodiesterase | 3',5'-Cyclic GMP + H2O -> GMP + H+ | cytosol | 3.1.4.35 | WP_017302072.1 | -
GUAD: Guanine deaminase | Guanine + H+ + H2O -> Ammonium + Xanthine | cytosol | 3.5.4.3 | WP_017301274.1 or WP_017301351.1 | -
GUAPRT: Guanine phosphoribosyltransferase | Guanine + 5-Phospho-alpha-D-ribose 1-diphosphate -> GMP + Diphosphate | cytosol | 2.4.2.8 | WP_017301439.1 | -
LDGUNPD: Linear diguanylate phosphodiesterase | H2O + 5-Phosphoguanylyl(3->5)guanosine -> 2 GMP + H+ | cytosol | - | - | -
NDPK1: Nucleoside-diphosphate kinase (ATP:GDP) | ATP + GDP <-> ADP + GTP | cytosol | 2.7.4.6 | WP_017297066.1 | -
NDPK2: Nucleoside-diphosphate kinase (ATP:UDP) | ATP + UDP <-> ADP + UTP | cytosol | 2.7.4.6 | WP_017297066.1 | -
NTPP8: Nucleoside triphosphate pyrophosphorylase (utp) | H2O + UTP -> H+ + Diphosphate + UMP | cytosol | 3.6.1.8 | WP_083887107.1 | -
NNATr: Nicotinate-nucleotide adenylyltransferase | ATP + H+ + Nicotinate D-ribonucleotide <-> Deamino-NAD+ + Diphosphate | cytosol | 2.7.7.18 | WP_017302451.1 | -
NTD4: 5'-nucleotidase (CMP) | CMP + H2O -> Cytidine + Phosphate | cytosol | 3.1.3.91 | WP_017297349.1 or WP_017298479.1 or WP_017299898.1 | -
NTD6: 5'-nucleotidase (dAMP) | DAMP + H2O -> Deoxyadenosine + Phosphate | cytosol | 3.1.3.89 | WP_017299898.1 | -
DADA: Deoxyadenosine deaminase | Deoxyadenosine + H+ + H2O -> Deoxyinosine + Ammonium | cytosol | 3.5.4.4 | WP_017299477.1 | -
PUNP6: Purine-nucleoside phosphorylase (Deoxyinosine) | Deoxyinosine + Phosphate <-> 2-Deoxy-D-ribose 1-phosphate + Hypoxanthine | cytosol | 2.4.2.4 | - | -
HXAND: Hypoxanthine dehydrogenase | H2O + Hypoxanthine + NAD+ -> H+ + NADH + Xanthine | cytosol | 1.17.1.4 | WP_083887077.1 or (WP_026072753.1 and WP_026072754.1) | -
HXPRT: Hypoxanthine phosphoribosyltransferase (Hypoxanthine) | Hypoxanthine + 5-Phospho-alpha-D-ribose 1-diphosphate -> IMP + Diphosphate | cytosol | 2.4.2.8 | WP_017301439.1 | -
NTD7: 5'-nucleotidase (AMP) | AMP + H2O -> Adenosine + Phosphate | cytosol | 3.1.3.5 | WP_017297349.1 or WP_017298479.1 or WP_017299898.1 | -
ADA: Adenosine deaminase | Adenosine + H+ + H2O -> Inosine + Ammonium | cytosol | 3.5.4.4 | WP_017299477.1 | -
INSH: Inosine hydrolase | H2O + Inosine -> Hypoxanthine + D-Ribose | cytosol | 3.2.2.8 | WP_040695435.1 | -
NTP3: Nucleoside-triphosphatase (GTP) | GTP + H2O -> GDP + H+ + Phosphate | cytosol | 3.6.5.6 | WP_017298648.1 or WP_051158487.1 | -
NTPP2: Nucleoside triphosphate pyrophosphorylase (gtp) | GTP + H2O -> GMP + H+ + Diphosphate | cytosol | 3.6.1.8 | WP_017298566.1 or WP_017300143.1 or WP_083887107.1 | -
PYK2: Pyruvate kinase(2) | H+ + Phosphoenolpyruvate + UDP -> Pyruvate + UTP | cytosol | 2.7.1.40 | WP_017300519.1 | -
PYK3: Pyruvate kinase(3) | GDP + H+ + Phosphoenolpyruvate -> GTP + Pyruvate | cytosol | 2.7.1.40 | WP_017300519.1 | -
RNDR1: Ribonucleoside-diphosphate reductase (ADP) | ADP + Reduced thioredoxin -> DADP + H2O + Oxidized thioredoxin | cytosol | 1.17.4.1 | WP_017297591.1 | -
RNDR2: Ribonucleoside-diphosphate reductase (GDP) | GDP + Reduced thioredoxin -> DGDP + H2O + Oxidized thioredoxin | cytosol | 1.17.4.1 | WP_017297591.1 | -
DGK1: Deoxyguanylate kinase (dGMP:ATP) | ATP + DGMP <-> ADP + DGDP | cytosol | 2.7.4.8 | WP_017300125.1 | -
NDPK5: Nucleoside-diphosphate kinase (ATP:dGDP) | ATP + DGDP <-> ADP + DGTP | cytosol | 2.7.4.6 | WP_017297066.1 | -
NTPP1: Nucleoside triphosphate pyrophosphorylase (dgtp) | DGTP + H2O -> DGMP + H+ + Diphosphate | cytosol | 3.6.1.19 | WP_017298566.1 or WP_017300143.1 | -
NTD8: 5'-nucleotidase (dGMP) | DGMP + H2O -> Deoxyguanosine + Phosphate | cytosol | 3.1.3.89 | WP_017299898.1 | -
RNDR4: Ribonucleoside-diphosphate reductase (UDP) | Reduced thioredoxin + UDP -> DUDP + H2O + Oxidized thioredoxin | cytosol | 1.17.4.1 | WP_017297591.1 | -
URIDK2r: Uridylate kinase (dUMP) | ATP + DUMP <-> ADP + DUDP | cytosol | 2.7.4.9 | WP_017298106.1 or WP_017300373.1 | -
RNTR2c: Ribonucleoside-triphosphate reductase (GTP) (flavodoxin) | GTP + Flavodoxin (reduced) - obsolete -> DGTP + H2O + Flavodoxin (oxidized) - obsolete | cytosol | - | - | -
DTMPK: DTMP kinase | ATP + DTMP <-> ADP + DTDP | cytosol | 2.7.4.9 | WP_017300373.1 or WP_017302620.1 | -
NDPK4: Nucleoside-diphosphate kinase (ATP:dTDP) | ATP + DTDP <-> ADP + DTTP | cytosol | 2.7.4.6 | WP_017297066.1 | -
DURIK1: Deoxyuridine kinase (ATP:Deoxyuridine) | ATP + Deoxyuridine -> ADP + DUMP + H+ | cytosol | 2.7.1.21 | WP_017301440.1 | -
NTD1: 5'-nucleotidase (dUMP) | DUMP + H2O -> Deoxyuridine + Phosphate | cytosol | 3.1.3.89 | WP_017296653.1 or WP_017299898.1 | -
TMDS: Thymidylate synthase | DUMP + 5,10-Methylenetetrahydrofolate -> 7,8-Dihydrofolate + DTMP | cytosol | 2.1.1.45 | WP_017298012.1 or WP_017299543.1 | -
NTD5: 5'-nucleotidase (dTMP) | DTMP + H2O -> Phosphate + Thymidine | cytosol | 3.1.3.89 | WP_017296653.1 or WP_017299898.1 | -
TMDK1: Thymidine kinase (ATP:thymidine) | ATP + Thymidine -> ADP + DTMP + H+ | cytosol | 2.7.1.21 | WP_017301440.1 | -